A KEGG organism pathway
Organism: Streptomyces gobiensis (Prokaryotes > Bacteria > Actinomycetota > Streptomyces)
Genes are placed on KEGG's reference pathway by orthology. The organism may not use every step.

Reaction sequence 1 (genes listed for only part of it):
1. Acetyl-CoA <=> Malonyl-CoA. ATP + Acetyl-CoA + HCO3- <=> ADP + Orthophosphate + Malonyl-CoA (R00742, EC 6.4.1.2). Catalysed by acetyl-CoA carboxylase, biotin carboxylase subunit: test1122_22450; acetyl-CoA carboxylase biotin carboxyl carrier protein: test1122_22445; acetyl-CoA/propionyl-CoA/long-chain acyl-CoA carboxylase, biotin carboxylase, biotin carboxyl carrier protein: test1122_17455.
2. Malonyl-CoA => Malonyl-[acyl-carrier protein]. Malonyl-CoA + Acyl-carrier protein <=> CoA + Malonyl-[acyl-carrier protein] (R01626, EC 2.3.1.39). Catalysed by [acyl-carrier-protein] S-malonyltransferase: test1122_05330.
3. From the substrate of step 1: Acetyl-CoA => Acetyl-[acyl-carrier protein]. Reaction R01624. No gene is listed for this step.
4. Acetyl-[acyl-carrier protein] + Malonyl-[acyl-carrier protein] => Acetoacetyl-[acp]. Acetyl-[acyl-carrier protein] + Malonyl-[acyl-carrier protein] <=> Acetoacetyl-[acp] + CO2 + Acyl-carrier protein (R04355, EC 2.3.1.179). Catalysed by 3-oxoacyl-[acyl-carrier-protein] synthase II: fabF (test1122_05345), test1122_22055, test1122_22110, test1122_22340, test1122_22350, test1122_22405.
Alternative to steps 3-4: Acetyl-CoA + Malonyl-[acyl-carrier protein] => Acetoacetyl-[acp]. Acetyl-CoA + Malonyl-[acyl-carrier protein] <=> Acetoacetyl-[acp] + CoA + CO2 (R10707, EC 2.3.1.180). Catalysed by 3-oxoacyl-[acyl-carrier-protein] synthase III: test1122_05335, test1122_22065, test1122_22095.

Further reactions:
Acetoacetyl-[acp] <=> (3R)-3-Hydroxybutanoyl-[acyl-carrier protein]. (3R)-3-Hydroxybutanoyl-[acyl-carrier protein] + NADP+ <=> Acetoacetyl-[acp] + NADPH + H+ (R04533, EC 1.1.1.100). Catalysed by 3-oxoacyl-[acyl-carrier protein] reductase: fabG (test1122_02170), test1122_02255, test1122_22010, test1122_22070, fabG (test1122_22375), fabG (test1122_25860), test1122_18980.
(3R)-3-Hydroxybutanoyl-[acyl-carrier protein] <=> But-2-enoyl-[acyl-carrier protein]. (3R)-3-Hydroxybutanoyl-[acyl-carrier protein] <=> But-2-enoyl-[acyl-carrier protein] + H2O (R04428, EC 4.2.1.59). Catalysed by 3-hydroxyacyl-[acyl-carrier-protein] dehydratase: test1122_22370, test1122_22420, test1122_22425.
Butyryl-[acp] + Malonyl-[acyl-carrier protein] => 3-Oxohexanoyl-[acp]. Butyryl-[acp] + Malonyl-[acyl-carrier protein] <=> 3-Oxohexanoyl-[acp] + CO2 + Acyl-carrier protein (R04952, EC 2.3.1.179). Catalysed by 3-oxoacyl-[acyl-carrier-protein] synthase II: fabF, test1122_22055, test1122_22110, test1122_22340, test1122_22350, test1122_22405.
3-Oxohexanoyl-[acp] <=> (3R)-3-Hydroxyhexanoyl-[acyl-carrier protein]. (3R)-3-Hydroxyhexanoyl-[acyl-carrier protein] + NADP+ <=> 3-Oxohexanoyl-[acp] + NADPH + H+ (R04953, EC 1.1.1.100). Catalysed by 3-oxoacyl-[acyl-carrier protein] reductase: fabG, test1122_02255, test1122_22010, test1122_22070, test1122_18980.
(3R)-3-Hydroxyhexanoyl-[acyl-carrier protein] <=> trans-Hex-2-enoyl-[acp]. (3R)-3-Hydroxyhexanoyl-[acyl-carrier protein] <=> trans-Hex-2-enoyl-[acp] + H2O (R04954, EC 4.2.1.59). Catalysed by 3-hydroxyacyl-[acyl-carrier-protein] dehydratase: test1122_22370, test1122_22420, test1122_22425.
Hexanoyl-[acp] + Malonyl-[acyl-carrier protein] => 3-Oxooctanoyl-[acp]. Hexanoyl-[acp] + Malonyl-[acyl-carrier protein] <=> 3-Oxooctanoyl-[acp] + CO2 + Acyl-carrier protein (R04957, EC 2.3.1.179). Catalysed by 3-oxoacyl-[acyl-carrier-protein] synthase II: fabF, test1122_22055, test1122_22110, test1122_22340, test1122_22350, test1122_22405.
3-Oxooctanoyl-[acp] <=> (3R)-3-Hydroxyoctanoyl-[acyl-carrier protein]. (3R)-3-Hydroxyoctanoyl-[acyl-carrier protein] + NADP+ <=> 3-Oxooctanoyl-[acp] + NADPH + H+ (R04536, EC 1.1.1.100). Catalysed by 3-oxoacyl-[acyl-carrier protein] reductase: fabG, test1122_02255, test1122_22010, test1122_22070, test1122_18980.
(3R)-3-Hydroxyoctanoyl-[acyl-carrier protein] <=> trans-Oct-2-enoyl-[acp]. (3R)-3-Hydroxyoctanoyl-[acyl-carrier protein] <=> trans-Oct-2-enoyl-[acp] + H2O (R04537, EC 4.2.1.59). Catalysed by 3-hydroxyacyl-[acyl-carrier-protein] dehydratase: test1122_22370, test1122_22420, test1122_22425.
Octanoyl-[acp] + Malonyl-[acyl-carrier protein] => 3-Oxodecanoyl-[acp]. Octanoyl-[acp] + Malonyl-[acyl-carrier protein] <=> 3-Oxodecanoyl-[acp] + CO2 + Acyl-carrier protein (R04960, EC 2.3.1.179). Catalysed by 3-oxoacyl-[acyl-carrier-protein] synthase II: fabF, test1122_22055, test1122_22110, test1122_22340, test1122_22350, test1122_22405.
3-Oxodecanoyl-[acp] <=> (3R)-3-Hydroxydecanoyl-[acyl-carrier protein]. (3R)-3-Hydroxydecanoyl-[acyl-carrier protein] + NADP+ <=> 3-Oxodecanoyl-[acp] + NADPH (R04534, EC 1.1.1.100). Catalysed by 3-oxoacyl-[acyl-carrier protein] reductase: fabG, test1122_02255, test1122_22010, test1122_22070, test1122_18980.
(3R)-3-Hydroxydecanoyl-[acyl-carrier protein] <=> trans-Dec-2-enoyl-[acp]. (3R)-3-Hydroxydecanoyl-[acyl-carrier protein] <=> trans-Dec-2-enoyl-[acp] + H2O (R04535, EC 4.2.1.59). Catalysed by 3-hydroxyacyl-[acyl-carrier-protein] dehydratase: test1122_22370, test1122_22420, test1122_22425.
Decanoyl-[acp] + Malonyl-[acyl-carrier protein] => 3-Oxododecanoyl-[acp]. Decanoyl-[acp] + Malonyl-[acyl-carrier protein] <=> 3-Oxododecanoyl-[acp] + CO2 + Acyl-carrier protein (R04963, EC 2.3.1.179). Catalysed by 3-oxoacyl-[acyl-carrier-protein] synthase II: fabF, test1122_22055, test1122_22110, test1122_22340, test1122_22350, test1122_22405.
3-Oxododecanoyl-[acp] <=> (3R)-3-Hydroxydodecanoyl-[acyl-carrier protein]. (3R)-3-Hydroxydodecanoyl-[acyl-carrier protein] + NADP+ <=> 3-Oxododecanoyl-[acp] + NADPH + H+ (R04964, EC 1.1.1.100). Catalysed by 3-oxoacyl-[acyl-carrier protein] reductase: fabG, test1122_02255, test1122_22010, test1122_22070, test1122_18980.
(3R)-3-Hydroxydodecanoyl-[acyl-carrier protein] <=> trans-Dodec-2-enoyl-[acp]. (3R)-3-Hydroxydodecanoyl-[acyl-carrier protein] <=> trans-Dodec-2-enoyl-[acp] + H2O (R04965, EC 4.2.1.59). Catalysed by 3-hydroxyacyl-[acyl-carrier-protein] dehydratase: test1122_22370, test1122_22420, test1122_22425.
Dodecanoyl-[acyl-carrier protein] + Malonyl-[acyl-carrier protein] => 3-Oxotetradecanoyl-[acp]. Dodecanoyl-[acyl-carrier protein] + Malonyl-[acyl-carrier protein] <=> 3-Oxotetradecanoyl-[acp] + CO2 + Acyl-carrier protein (R04726, EC 2.3.1.179). Catalysed by 3-oxoacyl-[acyl-carrier-protein] synthase II: fabF, test1122_22055, test1122_22110, test1122_22340, test1122_22350, test1122_22405.
3-Oxotetradecanoyl-[acp] <=> (3R)-3-Hydroxytetradecanoyl-[acyl-carrier protein]. (3R)-3-Hydroxytetradecanoyl-[acyl-carrier protein] + NADP+ <=> 3-Oxotetradecanoyl-[acp] + NADPH + H+ (R04566, EC 1.1.1.100). Catalysed by 3-oxoacyl-[acyl-carrier protein] reductase: fabG, test1122_02255, test1122_22010, test1122_22070, test1122_18980.
(3R)-3-Hydroxytetradecanoyl-[acyl-carrier protein] <=> trans-Tetradec-2-enoyl-[acp]. (3R)-3-Hydroxytetradecanoyl-[acyl-carrier protein] <=> trans-Tetradec-2-enoyl-[acp] + H2O (R04568, EC 4.2.1.59). Catalysed by 3-hydroxyacyl-[acyl-carrier-protein] dehydratase: test1122_22370, test1122_22420, test1122_22425.
Tetradecanoyl-[acp] + Malonyl-[acyl-carrier protein] => 3-Oxohexadecanoyl-[acp]. Tetradecanoyl-[acp] + Malonyl-[acyl-carrier protein] <=> 3-Oxohexadecanoyl-[acp] + CO2 + Acyl-carrier protein (R04968, EC 2.3.1.179). Catalysed by 3-oxoacyl-[acyl-carrier-protein] synthase II: fabF, test1122_22055, test1122_22110, test1122_22340, test1122_22350, test1122_22405.
3-Oxohexadecanoyl-[acp] <=> (3R)-3-Hydroxypalmitoyl-[acyl-carrier protein]. (3R)-3-Hydroxypalmitoyl-[acyl-carrier protein] + NADP+ <=> 3-Oxohexadecanoyl-[acp] + NADPH + H+ (R04543, EC 1.1.1.100). Catalysed by 3-oxoacyl-[acyl-carrier protein] reductase: fabG, test1122_02255, test1122_22010, test1122_22070, test1122_18980.
(3R)-3-Hydroxypalmitoyl-[acyl-carrier protein] <=> trans-Hexadec-2-enoyl-[acp]. (3R)-3-Hydroxypalmitoyl-[acyl-carrier protein] <=> trans-Hexadec-2-enoyl-[acp] + H2O (R04544, EC 4.2.1.59). Catalysed by 3-hydroxyacyl-[acyl-carrier-protein] dehydratase: test1122_22370, test1122_22420, test1122_22425.
Hexadecanoic acid => Palmitoyl-CoA. ATP + Hexadecanoic acid + CoA <=> AMP + Palmitoyl-CoA + Diphosphate (R01280, EC 6.2.1.3). Catalysed by long-chain-fatty-acid---CoA ligase: test1122_03730, test1122_05990, test1122_06350, test1122_15360, test1122_15390, test1122_23575, test1122_25415.
Acyl-[acyl-carrier protein] + Malonyl-[acyl-carrier protein] => 3-Oxoacyl-[acyl-carrier protein]. Acyl-[acyl-carrier protein] + Malonyl-[acyl-carrier protein] <=> 3-Oxoacyl-[acyl-carrier protein] + CO2 + Acyl-carrier protein (R02768, EC 2.3.1.179). Catalysed by 3-oxoacyl-[acyl-carrier-protein] synthase II: fabF, test1122_22055, test1122_22110, test1122_22340, test1122_22350, test1122_22405.
3-Oxoacyl-[acyl-carrier protein] <=> (3R)-3-Hydroxyacyl-[acyl-carrier protein]. (3R)-3-Hydroxyacyl-[acyl-carrier protein] + NADP+ <=> 3-Oxoacyl-[acyl-carrier protein] + NADPH + H+ (R02767, EC 1.1.1.100). Catalysed by 3-oxoacyl-[acyl-carrier protein] reductase: fabG, test1122_02255, test1122_22010, test1122_22070, test1122_18980.
(3R)-3-Hydroxyacyl-[acyl-carrier protein] <=> trans-2,3-Dehydroacyl-[acyl-carrier protein]. (3R)-3-Hydroxyacyl-[acyl-carrier protein] <=> trans-2,3-Dehydroacyl-[acyl-carrier protein] + H2O (R10208, EC 4.2.1.59). Catalysed by 3-hydroxyacyl-[acyl-carrier-protein] dehydratase: test1122_22370, test1122_22420, test1122_22425.
Hexadecanoyl-[acp] + Malonyl-[acyl-carrier protein] => 3-Oxostearoyl-[acp]. Hexadecanoyl-[acp] + Malonyl-[acyl-carrier protein] <=> 3-Oxostearoyl-[acp] + Acyl-carrier protein + CO2 (R07762, EC 2.3.1.179). Catalysed by 3-oxoacyl-[acyl-carrier-protein] synthase II: fabF, test1122_22055, test1122_22110, test1122_22340, test1122_22350, test1122_22405.
3-Oxostearoyl-[acp] <=> (3R)-3-Hydroxyoctadecanoyl-[acyl-carrier protein]. 3-Oxostearoyl-[acp] + NADPH + H+ <=> (3R)-3-Hydroxyoctadecanoyl-[acyl-carrier protein] + NADP+ (R07763, EC 1.1.1.100). Catalysed by 3-oxoacyl-[acyl-carrier protein] reductase: fabG, test1122_02255, test1122_22010, test1122_22070, test1122_18980.
(3R)-3-Hydroxyoctadecanoyl-[acyl-carrier protein] <=> (2E)-Octadecenoyl-[acp]. (3R)-3-Hydroxyoctadecanoyl-[acyl-carrier protein] <=> (2E)-Octadecenoyl-[acp] + H2O (R07764, EC 2.3.1.-, 4.2.1.-). Catalysed by 3-hydroxyacyl-[acyl-carrier-protein] dehydratase: test1122_22370, test1122_22420, test1122_22425.
Octadecanoyl-[acyl-carrier protein] => Oleoyl-[acyl-carrier protein]. Octadecanoyl-[acyl-carrier protein] + 2 Reduced ferredoxin + Oxygen + 2 H+ <=> Oleoyl-[acyl-carrier protein] + 2 Oxidized ferredoxin + 2 H2O (R03370, EC 1.14.19.2). Catalysed by acyl-[acyl-carrier protein] desaturase: test1122_23990.
Hexadecanoyl-[acp] => Hexadecenoyl-[acyl-carrier protein]. Hexadecanoyl-[acp] + 2 Reduced ferredoxin + Oxygen + 2 H+ <=> Hexadecenoyl-[acyl-carrier protein] + 2 Oxidized ferredoxin + 2 H2O (R08161, EC 1.14.19.2). Catalysed by acyl-[acyl-carrier protein] desaturase: test1122_23990.
Long-chain fatty acid => Long-chain acyl-CoA. ATP + Long-chain fatty acid + CoA <=> AMP + Diphosphate + Long-chain acyl-CoA (R00390, EC 6.2.1.3). Catalysed by long-chain-fatty-acid---CoA ligase: test1122_03730, test1122_05990, test1122_06350, test1122_15360, test1122_15390, test1122_23575, test1122_25415.

Other genes on the map:
test1122_05340: acyl carrier protein [K02078]
test1122_22335: acyl carrier protein [K02078]
test1122_26375: acyl carrier protein [K02078]

Compounds on the reference map, across all species:
Acetyl-CoA; Malonyl-CoA; Palmitoyl-CoA; Acyl-[acyl-carrier protein]; Acyl-carrier protein; Hexadecanoic acid; Malonate; Long-chain fatty acid; 3-Oxoacyl-[acyl-carrier protein]; trans-2,3-Dehydroacyl-[acyl-carrier protein]; (9Z)-Octadecenoic acid; Oleoyl-[acyl-carrier protein]; Malonyl-[acyl-carrier protein]; (3R)-3-Hydroxyacyl-[acyl-carrier protein]; Octadecanoic acid; Decanoic acid; Dodecanoic acid; Long-chain acyl-CoA; Acetyl-[acyl-carrier protein]; Octadecanoyl-[acyl-carrier protein]; cis-Dec-3-enoyl-[acp]; But-2-enoyl-[acyl-carrier protein]; (3R)-3-Hydroxybutanoyl-[acyl-carrier protein]; (3R)-3-Hydroxydecanoyl-[acyl-carrier protein]; (3R)-3-Hydroxyoctanoyl-[acyl-carrier protein]; (3R)-3-Hydroxypalmitoyl-[acyl-carrier protein]; (3R)-3-Hydroxytetradecanoyl-[acyl-carrier protein]; Dodecanoyl-[acyl-carrier protein]; Acetoacetyl-[acp]; Butyryl-[acp]; 3-Oxohexanoyl-[acp]; (3R)-3-Hydroxyhexanoyl-[acyl-carrier protein]; trans-Hex-2-enoyl-[acp]; Hexanoyl-[acp]; 3-Oxooctanoyl-[acp]; trans-Oct-2-enoyl-[acp]; Octanoyl-[acp]; 3-Oxodecanoyl-[acp]; trans-Dec-2-enoyl-[acp]; Decanoyl-[acp]; 3-Oxododecanoyl-[acp]; (3R)-3-Hydroxydodecanoyl-[acyl-carrier protein]; trans-Dodec-2-enoyl-[acp]; 3-Oxotetradecanoyl-[acp]; trans-Tetradec-2-enoyl-[acp]; Tetradecanoyl-[acp]; 3-Oxohexadecanoyl-[acp]; trans-Hexadec-2-enoyl-[acp]; Hexadecanoyl-[acp]; Octanoic acid; Tetradecanoic acid; (9Z)-Hexadecenoic acid; 3-Oxostearoyl-[acp]; (3R)-3-Hydroxyoctadecanoyl-[acyl-carrier protein]; (2E)-Octadecenoyl-[acp]; Hexadecenoyl-[acyl-carrier protein]; Long-chain acyl-[acyl-carrier protein]; n-7 Unsaturated acyl-[acyl-carrier protein]

This pathway is Fatty acid biosynthesis - Streptomyces gobiensis.
KEGG pathway sgob00061
Class: Metabolism > Lipid metabolism

Modules complete in this genome:
beta-Oxidation, acyl-CoA synthesis (M00086)

Related pathways:
Citrate cycle (TCA cycle); Fatty acid degradation; beta-Alanine metabolism; Glycerolipid metabolism; Glycerophospholipid metabolism; Pyruvate metabolism; Lipoic acid metabolism
